Organism: Solanum tuberosum
Source: MapMan bin assignment (PLAZA 5.0)

Genes assigned to this bin (1):
- PGSC0003DMG400006190

MapMan bin: Cell cycle organisation > DNA replication > initiation > CDC45-recruitment factor (MCM10)
Identifier: 13.2.2.3
Parent bin: Cell cycle organisation > DNA replication > initiation
